# RNA processing > organelle machinery > pre-mRNA splicing > plastidial RNA splicing > group-II intron splicing > cPTH splicing factor

Organism: Coffea canephora
Source: MapMan bin assignment (PLAZA 5.0)

Genes assigned to this bin (1):
- Cc04_g07310

Identifier: 16.11.4.1.1.10
Parent bin: RNA processing > organelle machinery > pre-mRNA splicing > plastidial RNA splicing > group-II intron splicing
